Glutathione biosynthesis in Odobenus rosmarus divergens

Class: Sulfur metabolism. Proteins placed by automatic annotation (unreviewed entries).

Sub-pathway: glutathione from L-cysteine and L-glutamate
Step 1 of 2: glutamate--cysteine ligase (EC 6.3.2.2). Genes: GCLC (A0A2U3WNS3)
  L-cysteine + L-glutamate + ATP = gamma-L-glutamyl-L-cysteine + ADP + phosphate + H(+) [RHEA:13285]
Step 2 of 2: glutathione synthase (EC 6.3.2.3). Genes: GSS (A0A2U3VEQ2)
  gamma-L-glutamyl-L-cysteine + glycine + ATP = glutathione + ADP + phosphate + H(+) [RHEA:13557]

Not placed at a step:
Other members. Genes: GCLM (A0A2U3W3C1)
